Organism: Asparagus officinalis
Source: MapMan bin assignment (PLAZA 5.0)

Genes assigned to this bin (2):
- evm.TU.AsparagusV1_06.1046.V1.1
- evm.TU.AsparagusV1_08.481.V1.1

MapMan bin: Protein homeostasis > proteolysis > metallopeptidase activities > FtsH endopeptidase activities > FtsH mitochondrial protease complexes > component FtsH4/11
Identifier: 19.4.5.8.1.1
Parent bin: Protein homeostasis > proteolysis > metallopeptidase activities > FtsH endopeptidase activities > FtsH mitochondrial protease complexes
